Target: Serpine1
Organism: Mus musculus (translated from human by orthology)
Evidence: text mining, prediction, high-throughput screens or automatic expansion of pathway diagrams; not curated as such by hand
Identifier: G5E899

Text-mined or predicted regulation:
Nr3c2 induces transcription of Serpine1 [GEREDB; PMID 12113592, 12915681, 15921847, 19939912]
Bmal1 (Basic helix-loop-helix ARNT-like protein 1) induces transcription of Serpine1 [ExTRI, GEREDB; PMID 12738229, 19168071, 20969520]
Klf2 (Krueppel-like factor 2) represses transcription of Serpine1 [ExTRI, GEREDB; PMID 15718498, 17194892, 23723375]
Ar (Androgen receptor) induces transcription of Serpine1 [GEREDB, HTRIdb, RegNetwork, TRED, DoRothEA confidence D; PMID 1384159, 20610535]
E2f2 (Transcription factor E2F2) represses transcription of Serpine1 [GEREDB, RegNetwork, TRED, DoRothEA confidence D; PMID 17230448]
E2f3 represses transcription of Serpine1 [GEREDB, RegNetwork, TRED, DoRothEA confidence D; PMID 17230448]
Foxg1 (Forkhead box protein G1) represses transcription of Serpine1 [ExTRI, GEREDB; PMID 11387330]
Id1 (DNA-binding protein inhibitor ID-1) induces transcription of Serpine1 [GEREDB; PMID 17579118]
Pgr (Progesterone receptor) induces transcription of Serpine1 [GEREDB; PMID 11303186]
Transcription factors without a cited paper, each regulates transcription of Serpine1: Bhlhe40, Brf2, E2f7, Elf1, Etv4, Hhex, Hnf4g, Lhx2, Maz, Mybl2, Pax6, Prdm1, Snai2, Sox13, Vdr, Zbtb33, Zbtb7a, Zfp384 [ReMap, DoRothEA confidence D]; Cebpd, Fosl2 [ARACNe-GTEx, ReMap, DoRothEA confidence C]; Ctcf, Gata3, Hnf4a, Nfia, Spi1, Stat1, Tfap2c [PAZAR, DoRothEA confidence D]; Ep300 [ENCODE-distal, ENCODE-proximal]; Foxa1, Gata2 [ENCODE-proximal, PAZAR, DoRothEA confidence D]; Nfic, Ppard, Smad1 [RegNetwork, TRED, DoRothEA confidence D]